Organism: Hyunsoonleella jejuensis. Proteins placed by automatic annotation (unreviewed entries).

Sub-pathway: L-cysteine from L-serine
Step 2 of 2: cysteine synthase (EC 2.5.1.47). Genes: SAMN05421824_0929 (A0A1H9CJW8)
  O-acetyl-L-serine + hydrogen sulfide = L-cysteine + acetate [RHEA:14829]

Pathway: L-cysteine biosynthesis (amino-acid biosynthesis) in Hyunsoonleella jejuensis.
